DTTP biosynthesis in Acetilactobacillus jinshanensis

Class: Pyrimidine metabolism. Proteins placed by automatic annotation (unreviewed entries).

Member: thymidylate synthase (EC 2.1.1.45). Genes: thyA (ELX58_02370, A0A4P6ZM89)
  dUMP + (6R)-5,10-methylene-5,6,7,8-tetrahydrofolate = 7,8-dihydrofolate + dTMP [RHEA:12104]
